L-valine biosynthesis in Massilia eurypsychrophila

Class: Amino-acid biosynthesis. Proteins placed by automatic annotation (unreviewed entries).

Sub-pathway: L-valine from pyruvate
Step 1 of 4: acetolactate synthase (EC 2.2.1.6). Genes: ilvB (CR105_15290, A0A2G8TDG1), CR105_14735 (A0A2G8TE34), ilvB (CR105_14740, A0A2G8TE49)
  2 pyruvate + H(+) = (2S)-2-acetolactate + CO2 [RHEA:25249]
Step 2 of 4: ketol-acid reductoisomerase (NADP(+)) (EC 1.1.1.86); ketol-acid reductoisomerase [NAD(P)(+)] (EC 1.1.1.383). Genes: ilvC (CR105_14730, A0A2G8TE63)
  (2R)-2,3-dihydroxy-3-methylbutanoate + NADP(+) = (2S)-2-acetolactate + NADPH + H(+) [RHEA:22068]
  (2R,3R)-2,3-dihydroxy-3-methylpentanoate + NADP(+) = (S)-2-ethyl-2-hydroxy-3-oxobutanoate + NADPH + H(+) [RHEA:13493]
Step 3 of 4: dihydroxy-acid dehydratase (EC 4.2.1.9). Genes: ilvD (CR105_24410, A0A2G8T8R4)
  (2R)-2,3-dihydroxy-3-methylbutanoate = 3-methyl-2-oxobutanoate + H2O [RHEA:24809]
  (2R,3R)-2,3-dihydroxy-3-methylpentanoate = (S)-3-methyl-2-oxopentanoate + H2O [RHEA:27694]
